# Sulfur metabolism - Flavobacterium crocinum
KEGG pathway fcr00920
Organism: Flavobacterium crocinum (Prokaryotes > Bacteria > Bacteroidota > Flavobacterium)
Genes are placed on KEGG's reference pathway by orthology. The organism may not use every step.
Class: Metabolism > Energy metabolism

Assimilatory sulfate reduction, sulfate => H2S (module M00176, partly present):
(1) Sulfate <=> Adenylyl sulfate. ATP + Sulfate <=> Diphosphate + Adenylyl sulfate (R00529, EC 2.7.7.4). Catalysed by sulfate adenylyltransferase subunit 1: HYN56_07790; sulfate adenylyltransferase subunit 2: HYN56_07785.
(2) Adenylyl sulfate => 3'-Phosphoadenylyl sulfate. Reaction R00509. No gene is listed for this step.
(3) 3'-Phosphoadenylyl sulfate => Sulfite. Thioredoxin + 3'-Phosphoadenylyl sulfate <=> Thioredoxin disulfide + Sulfite + Adenosine 3',5'-bisphosphate (R02021, EC 1.8.4.8). Catalysed by phosphoadenosine phosphosulfate reductase: HYN56_07780.
(4) Sulfite <=> Hydrogen sulfide. Hydrogen sulfide + 3 NADP+ + 3 H2O <=> Sulfite + 3 NADPH + 3 H+ (R00858, EC 1.8.1.2). Catalysed by sulfite reductase (NADPH) flavoprotein alpha-component: HYN56_20055. Alternatively: Hydrogen sulfide + 6 Oxidized ferredoxin + 3 H2O <=> Sulfite + 6 Reduced ferredoxin + 6 H+ (R00859, EC 1.8.7.1). Catalysed by sulfite reductase (ferredoxin): HYN56_07795.

Further reactions:
- L-Serine => O-Acetyl-L-serine. L-Serine + Acetyl-CoA <=> O-Acetyl-L-serine + CoA (R00586, EC 2.3.1.30). Catalysed by serine O-acetyltransferase: HYN56_13720, HYN56_18140.
- 3'-Phosphoadenylyl sulfate => Adenylyl sulfate. 3'-Phosphoadenylyl sulfate + H2O <=> Adenylyl sulfate + Orthophosphate (R00508, EC 3.1.3.7). Catalysed by bifunctional oligoribonuclease and PAP phosphatase NrnA: HYN56_12920.
- O-Succinyl-L-homoserine + Hydrogen sulfide => Succinate + L-Homocysteine. O-Succinyl-L-homoserine + Hydrogen sulfide <=> L-Homocysteine + Succinate (R01288, EC 2.5.1.-). Catalysed by O-succinylhomoserine sulfhydrylase: HYN56_07755.
- Thiosulfate => Sulfite. Thiosulfate + Cyanide ion <=> Sulfite + Thiocyanate (R01931, EC 2.8.1.1). Catalysed by thiosulfate/3-mercaptopyruvate sulfurtransferase: HYN56_14320.
